Pathway: Other glycan degradation - Imperialibacter roseus
KEGG pathway iro00511
Organism: Imperialibacter roseus (Prokaryotes > Bacteria > Bacteroidota > Imperialibacter)
The steps and any description are KEGG's general ones. This genome's genes are matched to them by orthology.
Only part of this genome's gene assignments is listed here.
Class: Metabolism > Glycan biosynthesis and metabolism

[Genes]
* RT717_06145: family 20 glycosylhydrolase [K12373; EC 3.2.1.52]
* RT717_17760: glycoside hydrolase family 95 protein [K15923; EC 3.2.1.51]
